Urea cycle in Microvirga lupini

Class: Nitrogen metabolism. Proteins placed by automatic annotation (unreviewed entries).

Sub-pathway: L-ornithine and urea from L-arginine
Step 1 of 1: arginase (EC 3.5.3.1). Genes: FHR70_000811 (A0A7W4VID9)
  L-arginine + H2O = urea + L-ornithine [RHEA:20569]
